Pathway: Glycine, serine and threonine metabolism - Tessaracoccus aquimaris
KEGG pathway tes00260
Organism: Tessaracoccus aquimaris (Prokaryotes > Bacteria > Actinomycetota > Tessaracoccus)
Genes are placed on KEGG's reference pathway by orthology. The organism may not use every step.
Class: Metabolism > Amino acid metabolism

Serine is derived from 3-phospho-D-glycerate, an intermediate of glycolysis, and glycine is derived from serine. Threonine is an essential amino acid, which animals cannot synthesize. In bacteria and plants, threonine is derived from aspartate.

## Serine biosynthesis, glycerate-3P => serine (module M00020, complete in this genome)
Step 1: 3-Phospho-D-glycerate <=> 3-Phosphonooxypyruvate. 3-Phospho-D-glycerate + NAD+ <=> 3-Phosphonooxypyruvate + NADH + H+ (R01513, EC 1.1.1.95). Catalysed by D-3-phosphoglycerate dehydrogenase / 2-oxoglutarate reductase: BW730_06780.
Step 2: 3-Phosphonooxypyruvate <=> O-Phospho-L-serine. O-Phospho-L-serine + 2-Oxoglutarate <=> 3-Phosphonooxypyruvate + L-Glutamate (R04173, EC 2.6.1.52). Catalysed by phosphoserine aminotransferase: BW730_11615.
Step 3: O-Phospho-L-serine => L-Serine. O-Phospho-L-serine + H2O <=> L-Serine + Orthophosphate (R00582, EC 3.1.3.3). Catalysed by phosphoserine phosphatase: BW730_17495.

## Threonine biosynthesis, aspartate => homoserine => threonine (module M00018, partly present)
Step 1: L-Aspartate => 4-Phospho-L-aspartate. Reaction R00480. No gene is listed for this step.
Step 2: 4-Phospho-L-aspartate => L-Aspartate 4-semialdehyde. L-Aspartate 4-semialdehyde + Orthophosphate + NADP+ <=> 4-Phospho-L-aspartate + NADPH + H+ (R02291, EC 1.2.1.11). Catalysed by aspartate-semialdehyde dehydrogenase: BW730_00050.
Step 3: L-Aspartate 4-semialdehyde <=> L-Homoserine. L-Homoserine + NAD+ <=> L-Aspartate 4-semialdehyde + NADH + H+ (R01773, EC 1.1.1.3). Catalysed by homoserine dehydrogenase: BW730_06695. Alternatively: L-Homoserine + NADP+ <=> L-Aspartate 4-semialdehyde + NADPH + H+ (R01775, EC 1.1.1.3). Catalysed by homoserine dehydrogenase: BW730_06695.
Step 4: L-Homoserine => O-Phospho-L-homoserine. ATP + L-Homoserine <=> ADP + O-Phospho-L-homoserine (R01771, EC 2.7.1.39). Catalysed by homoserine kinase: BW730_06690.
Step 5: O-Phospho-L-homoserine => L-Threonine. O-Phospho-L-homoserine + H2O <=> L-Threonine + Orthophosphate (R01466, EC 4.2.3.1). Catalysed by threonine synthase: BW730_13895, BW730_16635.

## Glycine cleavage system (module M00621, partly present)
Step 1: Glycine + Lipoylprotein <=> [Protein]-S8-aminomethyldihydrolipoyllysine + CO2 (R03425, EC 1.4.4.2). Catalysed by glycine cleavage system P protein (glycine dehydrogenase): BW730_07665.
Step 2: [Protein]-S8-aminomethyldihydrolipoyllysine + Tetrahydrofolate => Dihydrolipoylprotein + 5,10-Methylenetetrahydrofolate + Ammonia. Reaction R04125. No gene is listed for this step.
Step 3: Dihydrolipoylprotein => Lipoylprotein. Dihydrolipoylprotein + NAD+ <=> Lipoylprotein + NADH + H+ (R03815, EC 1.8.1.4). Catalysed by dihydrolipoyl dehydrogenase: BW730_05425, BW730_08370, BW730_12040.
Step 4: From the substrate of step 2: Glycine + Tetrahydrofolate => Ammonia + 5,10-Methylenetetrahydrofolate. Glycine + Tetrahydrofolate + NAD+ <=> 5,10-Methylenetetrahydrofolate + Ammonia + CO2 + NADH + H+ (R01221, EC 1.4.1.27). Catalysed by glycine cleavage system P protein (glycine dehydrogenase): BW730_07665; dihydrolipoyl dehydrogenase: BW730_05425, BW730_08370, BW730_12040; glycine cleavage system H protein: BW730_07660.

## Further reactions
L-Serine => Pyruvate. L-Serine <=> Pyruvate + Ammonia (R00220, EC 4.3.1.17, 4.3.1.19). Catalysed by L-serine dehydratase: BW730_15495; threonine dehydratase: BW730_10890.
L-Threonine <=> Glycine. L-Threonine <=> Glycine + Acetaldehyde (R00751, EC 4.1.2.48). Catalysed by threonine aldolase: BW730_08000.
Glycine <=> L-2-Amino-3-oxobutanoic acid. Acetyl-CoA + Glycine <=> CoA + L-2-Amino-3-oxobutanoic acid (R00371, EC 2.3.1.29). Catalysed by glycine C-acetyltransferase: BW730_16810.
Glycine <=> L-Allothreonine. L-Allothreonine <=> Glycine + Acetaldehyde (R06171, EC 4.1.2.48). Catalysed by threonine aldolase: BW730_08000.
L-Threonine => 2-Oxobutanoate. L-Threonine <=> 2-Oxobutanoate + Ammonia (R00996, EC 4.3.1.19). Catalysed by threonine dehydratase: BW730_10890.
L-Threonine => L-2-Amino-3-oxobutanoic acid. L-Threonine + NAD+ <=> L-2-Amino-3-oxobutanoic acid + NADH + H+ (R01465, EC 1.1.1.103). Catalysed by threonine 3-dehydrogenase: BW730_16815.
L-Serine <=> D-Serine (R00589, EC 5.1.1.10). Catalysed by amino-acid racemase: BW730_01145.
L-Serine => L-Tryptophan. L-Serine + Indoleglycerol phosphate <=> L-Tryptophan + D-Glyceraldehyde 3-phosphate + H2O (R02722, EC 4.2.1.20). Catalysed by tryptophan synthase alpha chain: BW730_06370; tryptophan synthase beta chain: BW730_06415.
D-Glycerate => 2-Phospho-D-glycerate. D-Glycerate + ATP <=> 2-Phospho-D-glycerate + ADP (R08572, EC 2.7.1.165). Catalysed by glycerate 2-kinase: BW730_08325, BW730_11765.
2-Phospho-D-glycerate <=> 3-Phospho-D-glycerate (R01518, EC 5.4.2.11). Catalysed by 2,3-bisphosphoglycerate-dependent phosphoglycerate mutase: BW730_11870; 2,3-bisphosphoglycerate-dependent phosphoglycerate mutase: BW730_07270.

## Compounds on the reference map, across all species
CO2; Ammonia; Pyruvate; Glycine; Glyoxylate; L-Aspartate; L-Serine; L-Tryptophan; L-Cysteine; Tetrahydrofolate; 2-Oxobutanoate; Choline; 5,10-Methylenetetrahydrofolate; Hydroxypyruvate; L-Threonine; 3-Phospho-D-glycerate; Sarcosine; D-Glycerate; L-Homoserine; Creatine; 5-Aminolevulinate; L-Aspartate 4-semialdehyde; Methylglyoxal; Betaine aldehyde; Guanidinoacetate; 2-Phospho-D-glycerate; Betaine; D-Serine; 1,3-Diaminopropane; O-Phospho-L-serine; N,N-Dimethylglycine; O-Phospho-L-homoserine; [Protein]-S8-aminomethyldihydrolipoyllysine; Aminoacetone; Lipoylprotein; L-Cystathionine; Phosphatidylserine; Dihydrolipoylprotein; 4-Phospho-L-aspartate; (R)-1-Aminopropan-2-ol; 3-Phosphonooxypyruvate; L-2,4-Diaminobutanoate; L-2-Amino-3-oxobutanoic acid; L-Allothreonine; Ectoine; N(gamma)-Acetyldiaminobutyrate; 5-Hydroxyectoine; N(alpha)-Acetyl-L-2,4-diaminobutyrate

## Modules complete in this genome
Serine biosynthesis, glycerate-3P => serine (M00020)

## Related pathways
Glycolysis / Gluconeogenesis; Citrate cycle (TCA cycle); Purine metabolism; Alanine, aspartate and glutamate metabolism; Cysteine and methionine metabolism; Valine, leucine and isoleucine biosynthesis; Lysine biosynthesis; Arginine and proline metabolism; Cyanoamino acid metabolism; D-Amino acid metabolism; Glycerophospholipid metabolism; Sphingolipid metabolism; Pyruvate metabolism; Glyoxylate and dicarboxylate metabolism; Propanoate metabolism; Methane metabolism; Porphyrin metabolism; Sulfur metabolism
